Pathway: Thiamine metabolism - Streptomyces harbinensis
KEGG pathway shar00730
Organism: Streptomyces harbinensis (Prokaryotes > Bacteria > Actinomycetota > Streptomyces)
Genes are placed on KEGG's reference pathway by orthology. The organism may not use every step.
Only part of this genome's gene assignments is listed here.
Class: Metabolism > Metabolism of cofactors and vitamins

## Thiamine biosynthesis, prokaryotes, AIR (+ DXP/glycine) => TMP/TPP (module M00895, partly present)
(1) Sulfur-carrier protein => Adenylyl-[sulfur-carrier protein]. Reaction R07459.
(2) Adenylyl-[sulfur-carrier protein] => Thiocarboxy-[sulfur-carrier protein]. Reaction R07461.
(3) New starting compound: Glycine => Iminoglycine. Glycine + Oxygen <=> Iminoglycine + Hydrogen peroxide (R07463, EC 1.4.3.19). Catalysed by glycine oxidase: thiO (HUT13_05970).
(4) 1-Deoxy-D-xylulose 5-phosphate + Iminoglycine + Thiocarboxy-[sulfur-carrier protein] => 2-[(2R,5Z)-2-Carboxy-4-methylthiazol-5(2H)-ylidene]ethyl phosphate. 1-Deoxy-D-xylulose 5-phosphate + Iminoglycine + Thiocarboxy-[sulfur-carrier protein] <=> 2-[(2R,5Z)-2-Carboxy-4-methylthiazol-5(2H)-ylidene]ethyl phosphate + Sulfur-carrier protein + 2 H2O (R10247, EC 2.8.1.10). Catalysed by thiazole synthase: HUT13_05980.
(5) 2-[(2R,5Z)-2-Carboxy-4-methylthiazol-5(2H)-ylidene]ethyl phosphate => 2-(2-Carboxy-4-methylthiazol-5-yl)ethyl phosphate. Reaction R09977.
(6) New starting compound: Aminoimidazole ribotide => 4-Amino-2-methyl-5-(phosphooxymethyl)pyrimidine. Aminoimidazole ribotide + S-Adenosyl-L-methionine <=> 4-Amino-2-methyl-5-(phosphooxymethyl)pyrimidine + 5'-Deoxyadenosine + L-Methionine + Formate + CO (R03472, EC 4.1.99.17). Catalysed by phosphomethylpyrimidine synthase: thiC (HUT13_13725).
(7) 4-Amino-2-methyl-5-(phosphooxymethyl)pyrimidine => 4-Amino-5-hydroxymethyl-2-methylpyrimidine diphosphate. ATP + 4-Amino-2-methyl-5-(phosphooxymethyl)pyrimidine <=> ADP + 4-Amino-5-hydroxymethyl-2-methylpyrimidine diphosphate (R04509, EC 2.7.4.7). Catalysed by hydroxymethylpyrimidine/phosphomethylpyrimidine kinase: thiD (HUT13_21830).
(8) 4-Amino-5-hydroxymethyl-2-methylpyrimidine diphosphate + 2-(2-Carboxy-4-methylthiazol-5-yl)ethyl phosphate => Thiamin monophosphate. 4-Amino-5-hydroxymethyl-2-methylpyrimidine diphosphate + 2-(2-Carboxy-4-methylthiazol-5-yl)ethyl phosphate <=> Thiamin monophosphate + Diphosphate + CO2 (R10712, EC 2.5.1.3). Catalysed by thiamine-phosphate pyrophosphorylase: HUT13_05955.
(9) Thiamin monophosphate => Thiamin diphosphate. ATP + Thiamin monophosphate <=> ADP + Thiamin diphosphate (R00617, EC 2.7.4.16). Catalysed by thiamine-monophosphate kinase: HUT13_21825.

## Thiamine salvage pathway, HMP/HET => TMP (module M00899, partly present)
(1) 5-(2-Hydroxyethyl)-4-methylthiazole => 4-Methyl-5-(2-phosphooxyethyl)thiazole. Reaction R04448.
(2) New starting compound: 4-Amino-5-hydroxymethyl-2-methylpyrimidine => 4-Amino-2-methyl-5-(phosphooxymethyl)pyrimidine. ATP + 4-Amino-5-hydroxymethyl-2-methylpyrimidine <=> ADP + 4-Amino-2-methyl-5-(phosphooxymethyl)pyrimidine (R03471, EC 2.7.1.49). Catalysed by hydroxymethylpyrimidine/phosphomethylpyrimidine kinase: thiD.
(3) 4-Amino-2-methyl-5-(phosphooxymethyl)pyrimidine => 4-Amino-5-hydroxymethyl-2-methylpyrimidine diphosphate. Reaction R04509 (thiD), as in step 7 of module M00895.
(4) 4-Amino-5-hydroxymethyl-2-methylpyrimidine diphosphate + 4-Methyl-5-(2-phosphooxyethyl)thiazole => Thiamin monophosphate. 4-Amino-5-hydroxymethyl-2-methylpyrimidine diphosphate + 4-Methyl-5-(2-phosphooxyethyl)thiazole <=> Diphosphate + Thiamin monophosphate (R03223, EC 2.5.1.3). Catalysed by thiamine-phosphate pyrophosphorylase: HUT13_05955.

## Further reactions
  Thiamin monophosphate => Thiamine. Thiamin monophosphate + H2O <=> Thiamine + Orthophosphate (R02135, EC 3.1.3.100). Catalysed by ribosome biogenesis GTPase / thiamine phosphate phosphatase: rsgA (HUT13_18900), rsgA (HUT13_24585).
  Thiamin diphosphate => Thiamin monophosphate. Thiamin diphosphate + H2O <=> Thiamin monophosphate + Orthophosphate (R00615, EC 3.6.1.-). Catalysed by ribosome biogenesis GTPase / thiamine phosphate phosphatase: rsgA.
  Thiamin diphosphate => Thiamin triphosphate. Thiamin diphosphate + ADP <=> Thiamin triphosphate + AMP (R11319, EC 2.7.4.3). Catalysed by adenylate kinase: HUT13_09100.
  D-Glyceraldehyde 3-phosphate + Pyruvate => 1-Deoxy-D-xylulose 5-phosphate. Pyruvate + D-Glyceraldehyde 3-phosphate <=> 1-Deoxy-D-xylulose 5-phosphate + CO2 (R05636, EC 2.2.1.7). Catalysed by 1-deoxy-D-xylulose-5-phosphate synthase: HUT13_00380, HUT13_23275.
  [Enzyme]-cysteine + L-Cysteine => [Enzyme]-S-sulfanylcysteine. [Enzyme]-cysteine + L-Cysteine <=> [Enzyme]-S-sulfanylcysteine + L-Alanine (R07460, EC 2.8.1.7). Catalysed by cysteine desulfurase: HUT13_06190, HUT13_21470.
